AGORA2 Clostridium ihumii AP5, a genome-scale metabolic model of Clostridium ihumii AP5: subsystems with one or two reactions

Aminobenzoate degradation
1. 4-Nitrophenyl phosphate phosphohydrolase (4NTPPH2), EC 3.1.3.1, 3.1.3.2, 3.1.3.41
   4-nitrophenyl phosphate(2-) + H2O -> H+ + phosphate + 4-Hydroxynitrobenzene, p-Nitrophenol  (cytosol)
   Genes: BN346_RS03900

Tyrosine metabolism
1. 5 carboxy 2 oxohept 3 enedioate decarboxylation (5C2O3EDDC), EC 4.1.1.68
   5-Carboxy-2-oxohept-3-enedioate + H+ -> 2-Hydroxyhepta-2-4-dienedioate + CO2  (cytosol)
   Genes: BN346_RS07095
2. Tyrosine Transaminase (TYRTA), EC 2.6.1.1, 2.6.1.5, 2.6.1.57, 2.6.1.9
   2-Oxoglutarate + L-tyrosine <-> 3-(4-hydroxyphenyl)pyruvate + L-glutamate  (cytosol)
   Genes: (BN346_RS09475 or BN346_RS11875 or BN346_RS15545 or BN346_RS01625) or (BN346_RS18675 and BN346_RS18675)

Tryptophan metabolism
1. Acetyl Coenzyme A C-Acetyltransferase (ACACT1r), EC 2.3.1.9
   2 Acetyl-CoA <-> Acetoacetyl-CoA + CoA  (cytosol)
   Genes: BN346_RS16690 or BN346_RS16690

Glutathione metabolism
1. Alanyl Aminopeptidase (Cys-Gly) (AMPTASECG), EC 3.4.11.1, 3.4.11.2, 3.4.11.23, 3.4.13.-, 3.4.13.18
   L-cysteinylglycine + H2O -> L-cysteine + Glycine  (cytosol)
   Genes: (BN346_RS03820 or BN346_RS07400) or (BN346_RS13770 or BN346_RS08180) or (BN346_RS16500 or BN346_RS19615)
2. Gamma-glutamyltransferase (GGTA), EC 2.3.2.2
   L-cysteinylglycine + L-glutamate -> Reduced glutathione + H2O  (cytosol)

Benzoate degradation
1. 4-carboxymuconolactone decarboxylase (CMLDC), EC 4.1.1.44
   2-Carboxy-2,5-dihydro-5-oxofuran-2-acetate + H+ -> 5-Oxo-4,5-dihydrofuran-2-acetate + CO2  (cytosol)
   Genes: BN346_RS11830

Vitamin B6 metabolism
1. Erythrose 4-phosphate dehydrogenase (E4PD), EC 1.2.1.72
   D-Erythrose 4-phosphate + H2O + NAD+ <-> 4-Phospho-D-erythronate + 2 H+ + NADH  (cytosol)
   Genes: BN346_RS02730 or BN346_RS13170
2. Pyridoxine biosynthesis glutamine amidotransferase (PLPS), EC 2.4.2.-
   Glyceraldehyde 3-phosphate + L-glutamine + D-ribulose 5-phosphate(2-) -> L-glutamate + 3 H2O + H+ + phosphate + Pyridoxal 5-phosphate  (cytosol)
   Genes: BN346_RS11155 or BN346_RS11160

Sulfur metabolism
1. Sulfite reductase (ferredoxin) (FXXRDO), EC 1.8.7.1
   3 Oxidized ferredoxin + 3 H2O + Hydrogen sulfide <-> 3 Reduced ferredoxin + 2 H+ + Sulfite  (cytosol)
   Genes: BN346_RS11320
2. Thioredoxin reductase (EC 1.8.1.9) (TRDRr)
   H+ + NADPH + Oxidized thioredoxin <-> NADP+ + Reduced thioredoxin  (cytosol)
   Genes: BN346_RS15980 or BN346_RS02965

tRNA Charging
1. glutamyl-tRNA reductase (GLUTRR), EC 1.2.1.70
   L-Glutamyl-tRNA(Glu) + H+ + NADPH -> L-Glutamate 1-semialdehyde + NADP+ + tRNA (Glu)  (cytosol)
   Genes: BN346_RS05015
2. Glutamyl-tRNA synthetase (GLUTRS), EC 6.1.1.17
   ATP + L-glutamate + tRNA (Glu) -> AMP + L-Glutamyl-tRNA(Glu) + Diphosphate  (cytosol)
   Genes: BN346_RS04255

Glyoxylate and dicarboxylate metabolism
1. Glyoxylate Oxidase (GLXO1)
   glyoxylate + H2O + NAD+ -> 2 H+ + NADH + oxalate(2-)  (cytosol)
   Genes: BN346_RS09440
2. L(+)-tartrate dehydratase (TARTD), EC 4.2.1.32
   L-tartrate -> H2O + Oxaloacetate  (cytosol)
   Genes: BN346_RS07515 or BN346_RS07510

Lipopolysaccharide biosynthesis
1. D-glycero-D-manno-heptose 1,7-bisphosphate phosphatase (GMHEPPA), EC 3.1.3.82, 3.1.3.83
   D-Glycero-D-manno-heptose 1,7-bisphosphate + H2O -> D-Glycero-D-manno-heptose 1-phosphate + phosphate  (cytosol)
   Genes: BN346_RS09025

Tetrahydrobiopterin metabolism
1. GTP Cyclohydrolase I (GTPCI), EC 3.5.4.16
   GTP + H2O -> 7,8-dihydroneopterin 3-triphosphate(4-) + Formate + H+  (cytosol)
   Genes: BN346_RS12845

Miscellaneous
1. Carboxylic Acid Dissociation (H2CO3D), EC 4.2.1.1
   CO2 + H2O <-> H+ + Bicarbonate  (cytosol)
   Genes: BN346_RS11650

Biosynthesis of siderophore group nonribosomal peptides
1. isochorismatase (ICHORT), EC 3.3.2.1
   H2O + Isochorismate -> 2,3-Dihydro-2,3-dihydroxybenzoate + Pyruvate  (cytosol)
   Genes: BN346_RS04635 or BN346_RS05440
2. Isochorismate pyruvate-lyase (salicylate-forming) (SALCS2), EC 4.1.99.-
   Isochorismate -> Pyruvate + Salicylic acid, o-Hydroxybenzoic acid  (cytosol)
   Genes: BN346_RS09515

Inositol phosphate metabolism
1. inositol 2 dehydrogenase (INS2D), EC 1.1.1.18
   myo-inositol + NAD+ -> 2-Inosose + H+ + NADH  (cytosol)
   Genes: BN346_RS17145

Squalene and cholesterol synthesis
1. Isopentenyl-Diphosphate D-Isomerase (IPDDI), EC 5.3.3.2
   Isopentenyl diphosphate <-> Dimethylallyl diphosphate  (cytosol)
   Genes: BN346_RS12005

Starch and sucrose metabolism
1. maltose O-acetyltransferase (MALTATr), EC 2.3.1.79
   Acetyl-CoA + Maltose <-> Acetyl-maltose + CoA  (cytosol)
   Genes: BN346_RS18500

Naphthalene degradation
1. Spore photoproduct lyase (EC 4.1.99.-) (NP2MSUCCS)
   2-Methylnaphthalene + Fumarate -> Naphthyl-2-methyl-succinic acid  (cytosol)
   Genes: BN346_RS09515

Unassigned
1. Oxaloacetate Decarboxylase (OAADC), EC 1.1.1.38, 1.1.1.40, 4.1.1.-, 4.1.1.3
   H+ + Oxaloacetate -> CO2 + Pyruvate  (cytosol)
   Genes: BN346_RS20155 or BN346_RS19800
2. ATP:(R)-Glycerate 3-Phosphotransferase Ec:2.7.1.31 (r0339)
   ATP + D-glycerate -> 3-Phospho-D-glycerate + ADP + H+  (cytosol)
   Genes: BN346_RS17990

Oxidative phosphorylation
1. Inorganic Diphosphatase (PPA), EC 3.6.1.1
   H2O + Diphosphate -> H+ + 2 phosphate  (cytosol)
   Genes: BN346_RS13995

Others
1. NADPH protein-disulfide oxidoreductase (PRODTHLOX)
   NADP+ + Protein dithiol <-> H+ + NADPH + Protein disulfide  (cytosol)
   Genes: BN346_RS00615
2. Peptide-methionine thioredoxin-disulfide S-oxidoreductase (TRDOXOX)
   H2O + Peptide-L-methionine + Oxidized thioredoxin <-> Peptide-L-methionine (R)-S-oxide + Reduced thioredoxin  (cytosol)
   Genes: BN346_RS02270

Lipoate metabolism
1. RE1944 (RE1944C), EC 2.3.1.65
   ATP + Lipoate <-> lipoyl-AMP(1-) + Diphosphate  (cytosol)
   Genes: BN346_RS16255 or BN346_RS12365

Selenoamino acid metabolism
1. Selenophosphate Synthase (SELNPS), EC 2.7.9.3
   ATP + H2O + Selenide -> AMP + phosphate + Selenophosphate  (cytosol)
   Genes: BN346_RS01450